Pathway: Streptomycin biosynthesis - Halocella sp. SP3-1
KEGG pathway hals00521
Organism: Halocella sp. SP3-1 (Prokaryotes > Bacteria > Clostridia > Halocella)
Derived from the reference map by orthology, which does not show that the pathway is active here.
Class: Metabolism > Biosynthesis of other secondary metabolites

dTDP-L-Rha biosynthesis, Glc-1P => dTDP-L-Rha (module M00793, complete in this genome):
Step 1: D-Glucose 1-phosphate => dTDP-glucose. dTTP + D-Glucose 1-phosphate <=> Diphosphate + dTDP-glucose (R02328, EC 2.7.7.24). Catalysed by glucose-1-phosphate thymidylyltransferase: D7D81_00765, rfbA (D7D81_02065).
Step 2: dTDP-glucose => dTDP-4-oxo-6-deoxy-D-glucose. dTDP-glucose <=> dTDP-4-oxo-6-deoxy-D-glucose + H2O (R06513, EC 4.2.1.46). Catalysed by dTDP-glucose 4,6-dehydratase: rfbB (D7D81_01545), rfbB (D7D81_02055).
Step 3: dTDP-4-oxo-6-deoxy-D-glucose <=> dTDP-4-dehydro-beta-L-rhamnose (R06514, EC 5.1.3.13). Catalysed by dTDP-4-dehydrorhamnose 3,5-epimerase: D7D81_01550, rfbC (D7D81_02060), rfbC (D7D81_17900).
Step 4: dTDP-4-dehydro-beta-L-rhamnose => dTDP-L-rhamnose. dTDP-L-rhamnose + NADP+ <=> dTDP-4-dehydro-beta-L-rhamnose + NADPH + H+ (R02777, EC 1.1.1.133). Catalysed by dTDP-4-dehydrorhamnose reductase: rfbD (D7D81_02050), rfbD (D7D81_04935).

Further reactions:
* D-Glucose 1-phosphate <=> D-Glucose 6-phosphate (R08639, EC 5.4.2.2). Catalysed by phosphoglucomutase: D7D81_04920.
* D-Glucose => D-Glucose 6-phosphate. ATP + D-Glucose <=> ADP + D-Glucose 6-phosphate (R00299, EC 2.7.1.2). Catalysed by glucokinase: D7D81_05640.

Modules complete in this genome:
* dTDP-L-Rha biosynthesis, Glc-1P => dTDP-L-Rha (M00793)
